L-lysine biosynthesis via DAP pathway in Puniceibacterium antarcticum

Class: Amino-acid biosynthesis. Proteins placed by automatic annotation (unreviewed entries).

Sub-pathway: (S)-tetrahydrodipicolinate from L-aspartate
Step 1 of 4: aspartate kinase (EC 2.7.2.4). Genes: P775_21980 (A0A2G8R981)
  L-aspartate + ATP = 4-phospho-L-aspartate + ADP [RHEA:23776]
Step 2 of 4: aspartate-semialdehyde dehydrogenase (EC 1.2.1.11). Genes: asd (P775_03025, A0A2G8RJB8)
  L-aspartate 4-semialdehyde + phosphate + NADP(+) = 4-phospho-L-aspartate + NADPH + H(+) [RHEA:24284]
Step 3 of 4: 4-hydroxy-tetrahydrodipicolinate synthase (EC 4.3.3.7). Genes: dapA (P775_11745, A0A2G8REI1)
  L-aspartate 4-semialdehyde + pyruvate = (2S,4S)-4-hydroxy-2,3,4,5-tetrahydrodipicolinate + H2O + H(+) [RHEA:34171]
Step 4 of 4: 4-hydroxy-tetrahydrodipicolinate reductase (EC 1.17.1.8). Genes: dapB (P775_11800, A0A2G8REI8)
  (S)-2,3,4,5-tetrahydrodipicolinate + NADP(+) + H2O = (2S,4S)-4-hydroxy-2,3,4,5-tetrahydrodipicolinate + NADPH + H(+) [RHEA:35331]
  (S)-2,3,4,5-tetrahydrodipicolinate + NAD(+) + H2O = (2S,4S)-4-hydroxy-2,3,4,5-tetrahydrodipicolinate + NADH + H(+) [RHEA:35323]

Sub-pathway: LL-2,6-diaminopimelate from (S)-tetrahydrodipicolinate (succinylase route)
Step 1 of 3: 2,3,4,5-tetrahydropyridine-2,6-dicarboxylate N-succinyltransferase (EC 2.3.1.117). Genes: dapD (P775_03010, A0A2G8RJ82)
  (S)-2,3,4,5-tetrahydrodipicolinate + succinyl-CoA + H2O = (S)-2-succinylamino-6-oxoheptanedioate + CoA [RHEA:17325]
Step 3 of 3: succinyl-diaminopimelate desuccinylase (EC 3.5.1.18). Genes: dapE (P775_07515, A0A2G8RH17)
  N-succinyl-(2S,6S)-2,6-diaminopimelate + H2O = (2S,6S)-2,6-diaminopimelate + succinate [RHEA:22608]

Sub-pathway: DL-2,6-diaminopimelate from LL-2,6-diaminopimelate
Step 1 of 1: diaminopimelate epimerase (EC 5.1.1.7). Genes: dapF (P775_25295, A0A2G8R405)
  (2S,6S)-2,6-diaminopimelate = meso-2,6-diaminopimelate [RHEA:15393]

Sub-pathway: L-lysine from DL-2,6-diaminopimelate
Step 1 of 1: diaminopimelate decarboxylase (EC 4.1.1.20). Genes: lysA (P775_20270, A0A2G8R9Q6)
  meso-2,6-diaminopimelate + H(+) = L-lysine + CO2 [RHEA:15101]
